A KEGG organism pathway
Organism: Francisella tularensis subsp. novicida U112 (Prokaryotes > Bacteria > other Gammaproteobacteria > Francisella)
Projected from a reference pathway through KEGG orthologs, so not all of it need apply to this organism.

## Reactions
* Phosphatidylcholine => Choline phosphate + 1,2-Diacyl-sn-glycerol. Phosphatidylcholine + H2O <=> 1,2-Diacyl-sn-glycerol + Choline phosphate (R01312, EC 3.1.4.3). Catalysed by phospholipase C: FTN_0090.
* sn-Glycerol 3-phosphate <=> Glycerone phosphate. sn-Glycerol 3-phosphate + NAD+ <=> Glycerone phosphate + NADH + H+ (R00842, EC 1.1.1.94). Catalysed by glycerol-3-phosphate dehydrogenase (NAD(P)+): gpsA (FTN_0397).
* 1-Acyl-sn-glycerol 3-phosphate => Phosphatidate. Phosphatidate + CoA <=> 1-Acyl-sn-glycerol 3-phosphate + Acyl-CoA (R02241, EC 2.3.1.51). Catalysed by 1-acyl-sn-glycerol-3-phosphate acyltransferase: FTN_1749, FTN_1750.
* sn-Glycerol 3-phosphate <=> Glycerone phosphate. sn-Glycerol 3-phosphate + NADP+ <=> Glycerone phosphate + NADPH + H+ (R00844, EC 1.1.1.94). Catalysed by glycerol-3-phosphate dehydrogenase (NAD(P)+): gpsA.
* sn-Glycerol 3-phosphate <=> Glycerone phosphate. sn-Glycerol 3-phosphate + FAD <=> Glycerone phosphate + FADH2 (R00848, EC 1.1.5.3). Catalysed by glycerol-3-phosphate dehydrogenase: glpD (FTN_1584).
* sn-Glycerol 3-phosphate => 1-Acyl-sn-glycerol 3-phosphate. Acyl phosphate + sn-Glycerol 3-phosphate <=> 1-Acyl-sn-glycerol 3-phosphate + Orthophosphate (R12241, EC 2.3.1.275). Catalysed by acyl phosphate:glycerol-3-phosphate acyltransferase: FTN_1105.
* Phosphatidylethanolamine => Ethanolamine phosphate + 1,2-Diacyl-sn-glycerol. Phosphatidylethanolamine + H2O <=> 1,2-Diacyl-sn-glycerol + Ethanolamine phosphate (R02052, EC 3.1.4.3). Catalysed by phospholipase C: FTN_0090.
* Phosphatidylglycerol => 1,2-Diacyl-sn-glycerol + 1,2-Diacyl-sn-glycerol. Phosphatidylglycerol + H2O <=> 1,2-Diacyl-sn-glycerol + sn-Glycerol 3-phosphate (R02027, EC 3.1.4.3). Catalysed by phospholipase C: FTN_0090.

The pathway described above: Glycerophospholipid metabolism - Francisella tularensis subsp. novicida U112
KEGG pathway ftn00564
Class: Metabolism > Lipid metabolism

## Modules complete in this genome
* Phosphatidylethanolamine (PE) biosynthesis, PA => PS => PE (M00093)
